Nitrate reduction (assimilation) in Spirosoma endbachense

Class: Nitrogen metabolism. Proteins placed by automatic annotation (unreviewed entries).

Other members. Genes: nirB (GJR95_00320, A0A6P1VKJ9)
